# Secondary metabolism > terpenoids > carotenoid biosynthesis > apocarotenoids > class-CCD4 carotenoid cleavage dioxygenase

Organism: Utricularia gibba
Source: MapMan bin assignment (PLAZA 5.0)

Genes assigned to this bin (3):
- unitig_748.g7393
- unitig_748.g7394
- unitig_748.g7395

Identifier: 9.1.6.3.2
Parent bin: Secondary metabolism > terpenoids > carotenoid biosynthesis > apocarotenoids
